Organism: Arabidopsis thaliana
Source: MapMan bin assignment (Mercator4 X4, Ensembl Plants 39)

Genes assigned to this bin (1):
- AT1G64500 (Glutaredoxin family protein)

MapMan bin: Cytoskeleton > cp-actin-dependent plastid movement > THRUMIN cp-actin filament-bundling factor
Identifier: 20.5.4
Parent bin: Cytoskeleton > cp-actin-dependent plastid movement
